Ichthyosis Follicularis, Atrichia, and Photophobia Syndrome 2
Mus musculus, Rat Genome Database disease ontology annotations

Identifier: DOID:9004587
Synonyms: follicular ichthyosis, atrichia, and photophobia syndrome 2; follicular ichthyosis with atrichia and photophobia syndrome 2; IFAP2; IFAP syndrome 2
Parent terms: is a IFAP Syndrome
Evidence codes: ISO sequence orthology

Genes annotated directly (1):
- Srebf1 (sterol regulatory element binding transcription factor 1): ISO from OMIM; ISO from ClinVar PMID:25741868
